# Cytoskeleton organisation > microfilament network > actin-membrane compartment interaction > NET-type actin-membrane nexus protein families

Organism: Glycine max
Source: MapMan bin assignment (PLAZA 5.0)

Cytoskeleton organisation > microfilament network > actin-membrane compartment interaction > NET-type actin-membrane nexus protein families > actin-binding protein (NET1) (10):
- Glyma.13G048000
- LOC100800597 (protein NETWORKED 1A)
- LOC100782563 (protein NETWORKED 1D)
- Glyma.01G232850
- LOC100810726 (protein NETWORKED 1D)
- LOC100806987 (protein NETWORKED 1D)
- LOC100787384 (protein NETWORKED 1D)
- LOC106799223 (protein NETWORKED 1A)
- LOC100812191 (protein NETWORKED 1A)
- LOC100500394 (protein NETWORKED 1A)

Cytoskeleton organisation > microfilament network > actin-membrane compartment interaction > NET-type actin-membrane nexus protein families > actin-binding protein (NET2) (7):
- LOC100784970 (protein NETWORKED 2A)
- LOC100787852 (protein NETWORKED 2D)
- LOC100796838 (protein NETWORKED 2D)
- LOC100799426 (protein NETWORKED 2A)
- LOC100805236 (protein NETWORKED 2A)
- LOC100816005 (protein NETWORKED 2D)
- LOC100818521 (protein NETWORKED 2A)

Cytoskeleton organisation > microfilament network > actin-membrane compartment interaction > NET-type actin-membrane nexus protein families > actin-binding protein (NET3) (4):
- LOC100527524 (KIP1 domain-containing protein)
- LOC100783309 (protein NETWORKED 3A)
- LOC100798645 (protein NETWORKED 4B)
- LOC100815707 (protein NETWORKED 3A)

Cytoskeleton organisation > microfilament network > actin-membrane compartment interaction > NET-type actin-membrane nexus protein families > actin-binding protein (NET4) (6):
- LOC100816215 (protein NETWORKED 4A)
- LOC100794056 (protein NETWORKED 4A)
- LOC100819525 (protein NETWORKED 4A)
- LOC100812535 (protein NETWORKED 4B)
- LOC100820407 (protein NETWORKED 4B)
- LOC100787006 (protein NETWORKED 4A)

Identifier: 20.2.5.1
Parent bin: Cytoskeleton organisation > microfilament network > actin-membrane compartment interaction
Child terms with annotated genes: Cytoskeleton organisation > microfilament network > actin-membrane compartment interaction > NET-type actin-membrane nexus protein families > actin-binding protein (NET1) (10); Cytoskeleton organisation > microfilament network > actin-membrane compartment interaction > NET-type actin-membrane nexus protein families > actin-binding protein (NET2) (7); Cytoskeleton organisation > microfilament network > actin-membrane compartment interaction > NET-type actin-membrane nexus protein families > actin-binding protein (NET3) (4); Cytoskeleton organisation > microfilament network > actin-membrane compartment interaction > NET-type actin-membrane nexus protein families > actin-binding protein (NET4) (6)
